Thiamine metabolism - Neurospora crassa
KEGG pathway ncr00730
Organism: Neurospora crassa (Eukaryotes > Fungi > Ascomycetes > Sordariomycetes)
The steps and any description are KEGG's general ones. This genome's genes are matched to them by orthology.
Class: Metabolism > Metabolism of cofactors and vitamins

Thiamine biosynthesis, pyridoxal-5P => TMP/thiamine/TPP (module M00898, complete in this genome)
1. Glycine + NAD+ => ADP-5-ethyl-4-methylthiazole-2-carboxylate. NAD+ + Glycine + [Protein]-L-cysteine <=> ADP-5-ethyl-4-methylthiazole-2-carboxylate + Nicotinamide + [Protein]-dehydroalanine + 3 H2O (R10685, EC 2.4.2.60). Catalysed by cysteine-dependent adenosine diphosphate thiazole synthase: NCU06110.
2. ADP-5-ethyl-4-methylthiazole-2-carboxylate => 2-(2-Carboxy-4-methylthiazol-5-yl)ethyl phosphate. Reaction R10711. No gene is listed for this step.
3. New starting compound: Pyridoxal phosphate => 4-Amino-2-methyl-5-(phosphooxymethyl)pyrimidine. Pyridoxal phosphate + L-Histidine <=> 4-Amino-2-methyl-5-(phosphooxymethyl)pyrimidine (R10686). Catalysed by pyrimidine precursor biosynthesis enzyme: nmt-1 (NCU09345).
4. 4-Amino-2-methyl-5-(phosphooxymethyl)pyrimidine => 4-Amino-5-hydroxymethyl-2-methylpyrimidine diphosphate. ATP + 4-Amino-2-methyl-5-(phosphooxymethyl)pyrimidine <=> ADP + 4-Amino-5-hydroxymethyl-2-methylpyrimidine diphosphate (R04509, EC 2.7.4.7). Catalysed by hydroxymethylpyrimidine/phosphomethylpyrimidine kinase / thiaminase: thi-4 (NCU07849).
5. 4-Amino-5-hydroxymethyl-2-methylpyrimidine diphosphate + 2-(2-Carboxy-4-methylthiazol-5-yl)ethyl phosphate => Thiamin monophosphate. 4-Amino-5-hydroxymethyl-2-methylpyrimidine diphosphate + 2-(2-Carboxy-4-methylthiazol-5-yl)ethyl phosphate <=> Thiamin monophosphate + Diphosphate + CO2 (R10712, EC 2.5.1.3). Catalysed by thiamine-phosphate diphosphorylase / hydroxyethylthiazole kinase: NCU11173.
6. Thiamin monophosphate => Thiamine. Thiamin monophosphate + H2O <=> Thiamine + Orthophosphate (R02135, EC 3.1.3.1, 3.1.3.2). Catalysed by alkaline phosphatase: NCU08997; acid phosphatase: NCU06460; low molecular weight phosphotyrosine protein phosphatase: NCU09841.
7. Thiamine => Thiamin diphosphate. ATP + Thiamine <=> AMP + Thiamin diphosphate (R00619, EC 2.7.6.2). Catalysed by thiamine pyrophosphokinase: NCU04944.

Further reactions
  5-(2-Hydroxyethyl)-4-methylthiazole => 4-Methyl-5-(2-phosphooxyethyl)thiazole. ATP + 5-(2-Hydroxyethyl)-4-methylthiazole <=> ADP + 4-Methyl-5-(2-phosphooxyethyl)thiazole (R04448, EC 2.7.1.50). Catalysed by thiamine-phosphate diphosphorylase / hydroxyethylthiazole kinase: NCU11173.
  4-Amino-5-hydroxymethyl-2-methylpyrimidine => 4-Amino-2-methyl-5-(phosphooxymethyl)pyrimidine. ATP + 4-Amino-5-hydroxymethyl-2-methylpyrimidine <=> ADP + 4-Amino-2-methyl-5-(phosphooxymethyl)pyrimidine (R03471, EC 2.7.1.49). Catalysed by hydroxymethylpyrimidine/phosphomethylpyrimidine kinase / thiaminase: thi-4.
  4-Amino-5-hydroxymethyl-2-methylpyrimidine diphosphate + 4-Methyl-5-(2-phosphooxyethyl)thiazole => Thiamin monophosphate. 4-Amino-5-hydroxymethyl-2-methylpyrimidine diphosphate + 4-Methyl-5-(2-phosphooxyethyl)thiazole <=> Diphosphate + Thiamin monophosphate (R03223, EC 2.5.1.3). Catalysed by thiamine-phosphate diphosphorylase / hydroxyethylthiazole kinase: NCU11173.
  Thiamin diphosphate => Thiamin triphosphate. Thiamin diphosphate + ADP <=> Thiamin triphosphate + AMP (R11319, EC 2.7.4.3). Catalysed by adenylate kinase: NCU01550.
  Thiamine => 4-Amino-5-hydroxymethyl-2-methylpyrimidine + 5-(2-Hydroxyethyl)-4-methylthiazole. Thiamine + H2O <=> 4-Amino-5-hydroxymethyl-2-methylpyrimidine + 5-(2-Hydroxyethyl)-4-methylthiazole + H+ (R02133, EC 3.5.99.2). Catalysed by hydroxymethylpyrimidine/phosphomethylpyrimidine kinase / thiaminase: thi-4.
  4-Amino-5-aminomethyl-2-methylpyrimidine => 4-Amino-5-hydroxymethyl-2-methylpyrimidine. 4-Amino-5-aminomethyl-2-methylpyrimidine + H2O <=> 4-Amino-5-hydroxymethyl-2-methylpyrimidine + Ammonia (R09993, EC 3.5.99.2). Catalysed by hydroxymethylpyrimidine/phosphomethylpyrimidine kinase / thiaminase: thi-4.
  [Enzyme]-cysteine + L-Cysteine => [Enzyme]-S-sulfanylcysteine. [Enzyme]-cysteine + L-Cysteine <=> [Enzyme]-S-sulfanylcysteine + L-Alanine (R07460, EC 2.8.1.7). Catalysed by cysteine desulfurase: NCU04636.

Compounds on the reference map, across all species
NAD+; Pyridoxal phosphate; Pyruvate; Glycine; Thiamin diphosphate; L-Tyrosine; L-Cysteine; D-Glyceraldehyde 3-phosphate; Thiamine; Thiamin monophosphate; 4-Amino-5-hydroxymethyl-2-methylpyrimidine; Thiamine acetic acid; Thiamin triphosphate; Aminoimidazole ribotide; 5-(2-Hydroxyethyl)-4-methylthiazole; 4-Methyl-5-(2-phosphooxyethyl)thiazole; 4-Amino-2-methyl-5-(phosphooxymethyl)pyrimidine; 4-Amino-5-hydroxymethyl-2-methylpyrimidine diphosphate; Thiamine aldehyde; 1-Deoxy-D-xylulose 5-phosphate; Iminoglycine; Sulfur-carrier protein; [Enzyme]-cysteine; [Enzyme]-S-sulfanylcysteine; Adenylyl-[sulfur-carrier protein]; Thiocarboxy-[sulfur-carrier protein]; N-Formyl-4-amino-5-aminomethyl-2-methylpyrimidine; 2-[(2R,5Z)-2-Carboxy-4-methylthiazol-5(2H)-ylidene]ethyl phosphate; 2-(2-Carboxy-4-methylthiazol-5-yl)ethyl phosphate; 4-Amino-5-aminomethyl-2-methylpyrimidine; ADP-5-ethyl-4-methylthiazole-2-carboxylate

Modules complete in this genome
  Thiamine biosynthesis, pyridoxal-5P => TMP/thiamine/TPP (M00898)

Related pathways
  Glycolysis / Gluconeogenesis; Purine metabolism; Glycine, serine and threonine metabolism; Cysteine and methionine metabolism; Phenylalanine, tyrosine and tryptophan biosynthesis; Vitamin B6 metabolism
